LOC_Os03g14270 targets
Oryza sativa Japonica Group, PlantRegMap

Genes with the motif in their promoter (1088):
CCZ1, ChrUn.fgenesh.gene.66, ChrUn.fgenesh.gene.71, HCT1, LOC_Os01g01030, LOC_Os01g01110, LOC_Os01g01210, LOC_Os01g01560, LOC_Os01g02470, LOC_Os01g02490, LOC_Os01g03600, LOC_Os01g03890, LOC_Os01g04610, LOC_Os01g05200, LOC_Os01g05810, LOC_Os01g06570, LOC_Os01g07560, LOC_Os01g07590, LOC_Os01g07610, LOC_Os01g07910, LOC_Os01g09310, LOC_Os01g09830, LOC_Os01g10470, LOC_Os01g10690, LOC_Os01g10760,
LOC_Os01g11750, LOC_Os01g11920, LOC_Os01g13950, LOC_Os01g14130, LOC_Os01g14180, LOC_Os01g14190, LOC_Os01g14370, LOC_Os01g14380, LOC_Os01g15460, LOC_Os01g15480, LOC_Os01g15660, LOC_Os01g16650, LOC_Os01g19200, LOC_Os01g19210, LOC_Os01g19470, LOC_Os01g19640, LOC_Os01g20820, LOC_Os01g21940, LOC_Os01g22450, LOC_Os01g22480, LOC_Os01g22540, LOC_Os01g22820, LOC_Os01g24860, LOC_Os01g24870, LOC_Os01g24950,
LOC_Os01g25130, LOC_Os01g25940, LOC_Os01g27160, LOC_Os01g28730, LOC_Os01g29160, LOC_Os01g29620, LOC_Os01g32330, LOC_Os01g32400, LOC_Os01g32750, LOC_Os01g33040, LOC_Os01g33160, LOC_Os01g33490, LOC_Os01g34760, LOC_Os01g36560, LOC_Os01g36730, LOC_Os01g39350, LOC_Os01g39360, LOC_Os01g40320, LOC_Os01g40650, LOC_Os01g41260, LOC_Os01g41550, LOC_Os01g41600, LOC_Os01g41970, LOC_Os01g42024, LOC_Os01g42510,
LOC_Os01g42960, LOC_Os01g42990, LOC_Os01g43390, LOC_Os01g43460, LOC_Os01g43740, LOC_Os01g44210, LOC_Os01g44310, LOC_Os01g44350, LOC_Os01g45260, LOC_Os01g45540, LOC_Os01g46020, LOC_Os01g46554, LOC_Os01g47600, LOC_Os01g48210, LOC_Os01g48290, LOC_Os01g48620, LOC_Os01g49650, LOC_Os01g49660, LOC_Os01g50860, LOC_Os01g51650, LOC_Os01g52370, LOC_Os01g52630, LOC_Os01g52890, LOC_Os01g53600, LOC_Os01g54770,
LOC_Os01g55440, LOC_Os01g55620, LOC_Os01g55730, LOC_Os01g55740, LOC_Os01g55780, LOC_Os01g56590, LOC_Os01g58670, LOC_Os01g59240, LOC_Os01g59480, LOC_Os01g59800, LOC_Os01g59880, LOC_Os01g59940, LOC_Os01g60549, LOC_Os01g60569, LOC_Os01g61510, LOC_Os01g62420, LOC_Os01g62980, LOC_Os01g63400, LOC_Os01g63650, LOC_Os01g64060, LOC_Os01g64130, LOC_Os01g65600, LOC_Os01g66620, LOC_Os01g70120, LOC_Os01g71170,
LOC_Os01g72205, LOC_Os01g72210, LOC_Os01g72310, LOC_Os01g74330, LOC_Os01g74540, LOC_Os02g01470, LOC_Os02g01740, LOC_Os02g02030, LOC_Os02g02860, LOC_Os02g02980, LOC_Os02g04030, LOC_Os02g04510, LOC_Os02g05280, LOC_Os02g05720, LOC_Os02g05800, LOC_Os02g05810, LOC_Os02g06640, LOC_Os02g07490, LOC_Os02g08018, LOC_Os02g08350, LOC_Os02g09150, LOC_Os02g09900, LOC_Os02g10430, LOC_Os02g11760, LOC_Os02g12400,
LOC_Os02g12650, LOC_Os02g12939, LOC_Os02g13460, LOC_Os02g14400, LOC_Os02g17240, LOC_Os02g18630, LOC_Os02g19020, LOC_Os02g19220, LOC_Os02g19310, LOC_Os02g19540, LOC_Os02g20090, LOC_Os02g20100, LOC_Os02g20120, LOC_Os02g20170, LOC_Os02g20230, LOC_Os02g21220, LOC_Os02g21330, LOC_Os02g21490, LOC_Os02g21990, LOC_Os02g25310, LOC_Os02g27380, LOC_Os02g27540, LOC_Os02g27840, LOC_Os02g27890, LOC_Os02g28300,
LOC_Os02g28340, LOC_Os02g28470, LOC_Os02g28680, LOC_Os02g29800, LOC_Os02g30730, LOC_Os02g32250, LOC_Os02g32730, LOC_Os02g33160, LOC_Os02g33190, LOC_Os02g33370, LOC_Os02g33420, LOC_Os02g33470, LOC_Os02g33800, LOC_Os02g34950, LOC_Os02g34960, LOC_Os02g35730, LOC_Os02g37000, LOC_Os02g38130, LOC_Os02g39030, LOC_Os02g39540, LOC_Os02g41570, LOC_Os02g41840, LOC_Os02g42550, LOC_Os02g43100, LOC_Os02g43250,
LOC_Os02g43610, LOC_Os02g43620, LOC_Os02g43810, LOC_Os02g44330, LOC_Os02g44730, LOC_Os02g44920, LOC_Os02g44940, LOC_Os02g45090, LOC_Os02g46120, LOC_Os02g46760, LOC_Os02g46839, LOC_Os02g47010, LOC_Os02g47170, LOC_Os02g47890, LOC_Os02g48720, LOC_Os02g49380, LOC_Os02g49650, LOC_Os02g49830, LOC_Os02g50110, LOC_Os02g51830, LOC_Os02g53270, LOC_Os02g53860, LOC_Os02g54930, LOC_Os02g55100, LOC_Os02g55180,
LOC_Os02g57460, LOC_Os02g58070, LOC_Os03g05300, LOC_Os03g05710, LOC_Os03g07060, LOC_Os03g08114, LOC_Os03g09160, LOC_Os03g09950, LOC_Os03g10960, LOC_Os03g11210, LOC_Os03g11240, LOC_Os03g12870, LOC_Os03g14570, LOC_Os03g14890, LOC_Os03g15140, LOC_Os03g16000, LOC_Os03g16980, LOC_Os03g17070, LOC_Os03g17084, LOC_Os03g19300, LOC_Os03g19900, LOC_Os03g21620, LOC_Os03g21890, LOC_Os03g22110, LOC_Os03g22550,
LOC_Os03g25130, LOC_Os03g25140, LOC_Os03g26090, LOC_Os03g26100, LOC_Os03g26310, LOC_Os03g26540, LOC_Os03g26690, LOC_Os03g26800, LOC_Os03g27750, LOC_Os03g30660, LOC_Os03g32070, LOC_Os03g32499, LOC_Os03g32690, LOC_Os03g32770, LOC_Os03g34300, LOC_Os03g35960, LOC_Os03g36870, LOC_Os03g37140, LOC_Os03g37730, LOC_Os03g38370, LOC_Os03g38980, LOC_Os03g39270, LOC_Os03g39362, LOC_Os03g40020, LOC_Os03g40960,
LOC_Os03g42970, LOC_Os03g43140, LOC_Os03g44180, LOC_Os03g44270, LOC_Os03g44642, LOC_Os03g45010, LOC_Os03g45220, LOC_Os03g45800, LOC_Os03g45880, LOC_Os03g47260, LOC_Os03g47430, LOC_Os03g47460, LOC_Os03g48904, LOC_Os03g49450, LOC_Os03g50310, LOC_Os03g50610, LOC_Os03g51260, LOC_Os03g51470, LOC_Os03g52310, LOC_Os03g52430, LOC_Os03g53240, LOC_Os03g53300, LOC_Os03g53500, LOC_Os03g53510, LOC_Os03g53800,
LOC_Os03g55670, LOC_Os03g56590, LOC_Os03g56720, LOC_Os03g58580, LOC_Os03g59060, LOC_Os03g59146, LOC_Os03g59710, LOC_Os03g59850, LOC_Os03g60340, LOC_Os03g60870, LOC_Os03g60939, LOC_Os03g61710, LOC_Os03g62250, LOC_Os03g62420, LOC_Os03g63300, LOC_Os03g64080, LOC_Os03g64350, LOC_Os03g64360, LOC_Os04g03000, LOC_Os04g03320, LOC_Os04g03420, LOC_Os04g04140, LOC_Os04g04530, LOC_Os04g04660, LOC_Os04g05440,
LOC_Os04g05480, LOC_Os04g05540, LOC_Os04g06110, LOC_Os04g07010, LOC_Os04g07240, LOC_Os04g07310, LOC_Os04g10130, LOC_Os04g10610, LOC_Os04g10990, LOC_Os04g11780, LOC_Os04g11940, LOC_Os04g12060, LOC_Os04g13230, LOC_Os04g13580, LOC_Os04g13770, LOC_Os04g13874, LOC_Os04g14240, LOC_Os04g14250, LOC_Os04g14790, LOC_Os04g15790, LOC_Os04g16220, LOC_Os04g16280, LOC_Os04g17064, LOC_Os04g17220, LOC_Os04g17540,
LOC_Os04g20270, LOC_Os04g20340, LOC_Os04g21510, LOC_Os04g21880, LOC_Os04g22190, LOC_Os04g22620, LOC_Os04g22640, LOC_Os04g23000, LOC_Os04g23550, LOC_Os04g25180, LOC_Os04g25850, LOC_Os04g26200, LOC_Os04g26700, LOC_Os04g26940, LOC_Os04g27300, LOC_Os04g27320, LOC_Os04g27600, LOC_Os04g27880, LOC_Os04g28270, LOC_Os04g28300, LOC_Os04g28440, LOC_Os04g28670, LOC_Os04g29040, LOC_Os04g29790, LOC_Os04g29930,
LOC_Os04g30050, LOC_Os04g30070, LOC_Os04g31270, LOC_Os04g31804, LOC_Os04g32060, LOC_Os04g32190, LOC_Os04g32360, LOC_Os04g32710, LOC_Os04g32720, LOC_Os04g34690, LOC_Os04g34850, LOC_Os04g35190, LOC_Os04g35870, LOC_Os04g37940, LOC_Os04g39160, LOC_Os04g39330, LOC_Os04g39350, LOC_Os04g39660, LOC_Os04g39670, LOC_Os04g40730, LOC_Os04g41090, LOC_Os04g41270, LOC_Os04g41560, LOC_Os04g41630, LOC_Os04g41660,
LOC_Os04g42870, LOC_Os04g42880, LOC_Os04g43490, LOC_Os04g43700, LOC_Os04g43800, LOC_Os04g44270, LOC_Os04g44390, LOC_Os04g45410, LOC_Os04g45450, LOC_Os04g45720, LOC_Os04g45970, LOC_Os04g46370, LOC_Os04g46470, LOC_Os04g48550, LOC_Os04g48690, LOC_Os04g48840, LOC_Os04g49070, LOC_Os04g49394, LOC_Os04g50780, LOC_Os04g51090, LOC_Os04g51240, LOC_Os04g51420, LOC_Os04g51540, LOC_Os04g51550, LOC_Os04g51800,
LOC_Os04g51980, LOC_Os04g53080, LOC_Os04g53720, LOC_Os04g53740, LOC_Os04g55760, LOC_Os04g56920, LOC_Os04g57830, LOC_Os04g58340, LOC_Os04g58350, LOC_Os04g58440, LOC_Os04g59510, LOC_Os05g02460, LOC_Os05g02690, LOC_Os05g03110, LOC_Os05g04310, LOC_Os05g05440, LOC_Os05g05690, LOC_Os05g05770, LOC_Os05g05810, LOC_Os05g05900, LOC_Os05g07590, LOC_Os05g07730, LOC_Os05g08060, LOC_Os05g08130, LOC_Os05g09440,
LOC_Os05g09590, LOC_Os05g10500, LOC_Os05g10820, LOC_Os05g10900, LOC_Os05g11810, LOC_Os05g11990, LOC_Os05g13570, LOC_Os05g13980, LOC_Os05g14290, LOC_Os05g14300, LOC_Os05g15770, LOC_Os05g16020, LOC_Os05g16100, LOC_Os05g16260, LOC_Os05g16590, LOC_Os05g17640, LOC_Os05g18850, LOC_Os05g20090, LOC_Os05g20280, LOC_Os05g20610, LOC_Os05g21110, LOC_Os05g22340, LOC_Os05g22540, LOC_Os05g24100, LOC_Os05g24810,
LOC_Os05g26032, LOC_Os05g26270, LOC_Os05g26610, LOC_Os05g27530, LOC_Os05g27610, LOC_Os05g28560, LOC_Os05g30535, LOC_Os05g31130, LOC_Os05g32660, LOC_Os05g33900, LOC_Os05g34140, LOC_Os05g34720, LOC_Os05g34760, LOC_Os05g34770, LOC_Os05g35570, LOC_Os05g36200, LOC_Os05g36960, LOC_Os05g37560, LOC_Os05g38900, LOC_Os05g39620, LOC_Os05g40330, LOC_Os05g41690, LOC_Os05g43490, LOC_Os05g43810, LOC_Os05g44000,
LOC_Os05g45410, LOC_Os05g45870, LOC_Os05g46200, LOC_Os05g46210, LOC_Os05g46800, LOC_Os05g47870, LOC_Os05g48120, LOC_Os05g48130, LOC_Os05g48140, LOC_Os05g48540, LOC_Os05g48750, LOC_Os05g49300, LOC_Os05g50330, LOC_Os05g51230, LOC_Os06g01190, LOC_Os06g01280, LOC_Os06g02144, LOC_Os06g02510, LOC_Os06g02910, LOC_Os06g03200, LOC_Os06g04490, LOC_Os06g04910, LOC_Os06g05330, LOC_Os06g05350, LOC_Os06g05540,
LOC_Os06g06410, LOC_Os06g06420, LOC_Os06g06730, LOC_Os06g06740, LOC_Os06g08320, LOC_Os06g09400, LOC_Os06g09698, LOC_Os06g13420, LOC_Os06g13730, LOC_Os06g14690, LOC_Os06g15110, LOC_Os06g15180, LOC_Os06g15330, LOC_Os06g15450, LOC_Os06g15460, LOC_Os06g15580, LOC_Os06g16730, LOC_Os06g16780, LOC_Os06g17350, LOC_Os06g17380, LOC_Os06g17490, LOC_Os06g19030, LOC_Os06g21516, LOC_Os06g21730, LOC_Os06g21800,
LOC_Os06g21980, LOC_Os06g22220, LOC_Os06g22750, LOC_Os06g22980, LOC_Os06g23620, LOC_Os06g23684, LOC_Os06g23790, LOC_Os06g24160, LOC_Os06g24840, LOC_Os06g25090, LOC_Os06g25770, LOC_Os06g25850, LOC_Os06g25950, LOC_Os06g27490, LOC_Os06g27500, LOC_Os06g27610, LOC_Os06g28230, LOC_Os06g28380, LOC_Os06g28700, LOC_Os06g29190, LOC_Os06g29310, LOC_Os06g29670, LOC_Os06g30080, LOC_Os06g30250, LOC_Os06g30310,
LOC_Os06g30330, LOC_Os06g30810, LOC_Os06g30830, LOC_Os06g32410, LOC_Os06g32470, LOC_Os06g32500, LOC_Os06g32630, LOC_Os06g35240, LOC_Os06g35250, LOC_Os06g36560, LOC_Os06g36820, LOC_Os06g36870, LOC_Os06g39000, LOC_Os06g39060, LOC_Os06g39650, LOC_Os06g39906, LOC_Os06g41090, LOC_Os06g41620, LOC_Os06g41650, LOC_Os06g41720, LOC_Os06g42260, LOC_Os06g42840, LOC_Os06g43570, LOC_Os06g43830, LOC_Os06g43970,
LOC_Os06g44360, LOC_Os06g44550, LOC_Os06g46240, LOC_Os06g46340, LOC_Os06g46475, LOC_Os06g46610, LOC_Os06g46630, LOC_Os06g47210, LOC_Os06g47310, LOC_Os06g47700, LOC_Os06g48060, LOC_Os06g48170, LOC_Os06g48280, LOC_Os06g48440, LOC_Os06g49520, LOC_Os06g49720, LOC_Os06g49870, LOC_Os06g50120, LOC_Os06g50210, LOC_Os06g51500, LOC_Os07g01070, LOC_Os07g04260, LOC_Os07g04780, LOC_Os07g05710, LOC_Os07g05900,
LOC_Os07g06770, LOC_Os07g06890, LOC_Os07g06910, LOC_Os07g06970, LOC_Os07g07320, LOC_Os07g07920, LOC_Os07g08600, LOC_Os07g09230, LOC_Os07g10370, LOC_Os07g10380, LOC_Os07g10470, LOC_Os07g10710, LOC_Os07g10940, LOC_Os07g11580, LOC_Os07g12690, LOC_Os07g13430, LOC_Os07g13550, LOC_Os07g14280, LOC_Os07g14480, LOC_Os07g16170, LOC_Os07g16740, LOC_Os07g17050, LOC_Os07g17060, LOC_Os07g18090, LOC_Os07g18370,
LOC_Os07g18860, LOC_Os07g20660, LOC_Os07g22140, LOC_Os07g24390, LOC_Os07g24850, LOC_Os07g24880, LOC_Os07g24950, LOC_Os07g25660, LOC_Os07g25690, LOC_Os07g26350, LOC_Os07g26480, LOC_Os07g26570, LOC_Os07g27370, LOC_Os07g27460, LOC_Os07g27700, LOC_Os07g28190, LOC_Os07g28200, LOC_Os07g28320, LOC_Os07g30820, LOC_Os07g31320, LOC_Os07g31810, LOC_Os07g32390, LOC_Os07g33210, LOC_Os07g33350, LOC_Os07g34050,
LOC_Os07g34130, LOC_Os07g34220, LOC_Os07g34230, LOC_Os07g34360, LOC_Os07g35220, LOC_Os07g36320, LOC_Os07g36600, LOC_Os07g37220, LOC_Os07g37680, LOC_Os07g37920, LOC_Os07g38470, LOC_Os07g38510, LOC_Os07g39040, LOC_Os07g39220, LOC_Os07g39770, LOC_Os07g39930, LOC_Os07g40160, LOC_Os07g40320, LOC_Os07g40540, LOC_Os07g40930, LOC_Os07g41120, LOC_Os07g41390, LOC_Os07g41830, LOC_Os07g41840, LOC_Os07g41950,
LOC_Os07g42180, LOC_Os07g42450, LOC_Os07g42670, LOC_Os07g43260, LOC_Os07g43310, LOC_Os07g43390, LOC_Os07g44004, LOC_Os07g44630, LOC_Os07g44640, LOC_Os07g45170, LOC_Os07g45720, LOC_Os07g46160, LOC_Os07g46420, LOC_Os07g47680, LOC_Os07g49210, LOC_Os08g01640, LOC_Os08g02354, LOC_Os08g02400, LOC_Os08g02630, LOC_Os08g04030, LOC_Os08g04970, LOC_Os08g05000, LOC_Os08g05430, LOC_Os08g06600, LOC_Os08g06890,
LOC_Os08g07830, LOC_Os08g08400, LOC_Os08g09730, LOC_Os08g09820, LOC_Os08g10930, LOC_Os08g11200, LOC_Os08g12360, LOC_Os08g12380, LOC_Os08g12910, LOC_Os08g13090, LOC_Os08g13300, LOC_Os08g13900, LOC_Os08g15010, LOC_Os08g15870, LOC_Os08g17170, LOC_Os08g18900, LOC_Os08g19230, LOC_Os08g19540, LOC_Os08g19720, LOC_Os08g19910, LOC_Os08g19950, LOC_Os08g23260, LOC_Os08g23280, LOC_Os08g26300, LOC_Os08g27250,
LOC_Os08g27390, LOC_Os08g27790, LOC_Os08g28200, LOC_Os08g28290, LOC_Os08g29600, LOC_Os08g29690, LOC_Os08g30370, LOC_Os08g31120, LOC_Os08g32190, LOC_Os08g32710, LOC_Os08g32800, LOC_Os08g33890, LOC_Os08g33900, LOC_Os08g34150, LOC_Os08g34630, LOC_Os08g34640, LOC_Os08g35460, LOC_Os08g35830, LOC_Os08g35850, LOC_Os08g36270, LOC_Os08g36470, LOC_Os08g37890, LOC_Os08g38289, LOC_Os08g39120, LOC_Os08g39960,
LOC_Os08g40210, LOC_Os08g40240, LOC_Os08g41200, LOC_Os08g41420, LOC_Os08g41540, LOC_Os08g41790, LOC_Os08g41830, LOC_Os08g42910, LOC_Os08g42920, LOC_Os08g43010, LOC_Os08g43530, LOC_Os08g44220, LOC_Os08g44310, LOC_Os08g44980, LOC_Os08g45270, LOC_Os09g02120, LOC_Os09g04220, LOC_Os09g04240, LOC_Os09g04910, LOC_Os09g05110, LOC_Os09g06240, LOC_Os09g06560, LOC_Os09g06760, LOC_Os09g07400, LOC_Os09g07880,
LOC_Os09g08840, LOC_Os09g09430, LOC_Os09g09790, LOC_Os09g11530, LOC_Os09g11720, LOC_Os09g12210, LOC_Os09g12240, LOC_Os09g12900, LOC_Os09g13530, LOC_Os09g14340, LOC_Os09g14500, LOC_Os09g14660, LOC_Os09g15930, LOC_Os09g16050, LOC_Os09g16420, LOC_Os09g16990, LOC_Os09g17040, LOC_Os09g17640, LOC_Os09g18440, LOC_Os09g19170, LOC_Os09g19570, LOC_Os09g19700, LOC_Os09g20790, LOC_Os09g21250, LOC_Os09g21590,
LOC_Os09g21820, LOC_Os09g21910, LOC_Os09g22080, LOC_Os09g23050, LOC_Os09g23740, LOC_Os09g23894, LOC_Os09g24050, LOC_Os09g25240, LOC_Os09g25720, LOC_Os09g25730, LOC_Os09g25865, LOC_Os09g26260, LOC_Os09g26480, LOC_Os09g26740, LOC_Os09g26770, LOC_Os09g27540, LOC_Os09g27970, LOC_Os09g27980, LOC_Os09g28400, LOC_Os09g29060, LOC_Os09g29270, LOC_Os09g30506, LOC_Os09g31380, LOC_Os09g32300, LOC_Os09g32330,
LOC_Os09g32860, LOC_Os09g32948, LOC_Os09g34060, LOC_Os09g35870, LOC_Os09g36310, LOC_Os09g36650, LOC_Os09g36690, LOC_Os09g37080, LOC_Os09g37830, LOC_Os09g38020, LOC_Os09g38080, LOC_Os09g38890, LOC_Os10g02020, LOC_Os10g02840, LOC_Os10g03120, LOC_Os10g03720, LOC_Os10g03930, LOC_Os10g04010, LOC_Os10g04950, LOC_Os10g05120, LOC_Os10g05500, LOC_Os10g07310, LOC_Os10g07340, LOC_Os10g07966, LOC_Os10g07970,
LOC_Os10g08080, LOC_Os10g08230, LOC_Os10g08630, LOC_Os10g08640, LOC_Os10g09020, LOC_Os10g09110, LOC_Os10g09410, LOC_Os10g10110, LOC_Os10g10300, LOC_Os10g10760, LOC_Os10g11180, LOC_Os10g11550, LOC_Os10g11570, LOC_Os10g12380, LOC_Os10g12812, LOC_Os10g13760, LOC_Os10g13840, LOC_Os10g14270, LOC_Os10g15010, LOC_Os10g15140, LOC_Os10g16510, LOC_Os10g16740, LOC_Os10g17180, LOC_Os10g18550, LOC_Os10g21380,
LOC_Os10g21390, LOC_Os10g21510, LOC_Os10g22394, LOC_Os10g24160, LOC_Os10g24180, LOC_Os10g24260, LOC_Os10g24300, LOC_Os10g24330, LOC_Os10g25502, LOC_Os10g26280, LOC_Os10g26540, LOC_Os10g27400, LOC_Os10g28009, LOC_Os10g29370, LOC_Os10g30170, LOC_Os10g30680, LOC_Os10g30826, LOC_Os10g31864, LOC_Os10g33104, LOC_Os10g33970, LOC_Os10g35350, LOC_Os10g35630, LOC_Os10g36480, LOC_Os10g36490, LOC_Os10g37620,
LOC_Os10g37680, LOC_Os10g37730, LOC_Os10g38580, LOC_Os10g39670, LOC_Os10g40010, LOC_Os10g40080, LOC_Os10g40190, LOC_Os10g41280, LOC_Os10g41534, LOC_Os10g41730, LOC_Os11g01210, LOC_Os11g01760, LOC_Os11g05020, LOC_Os11g05460, LOC_Os11g06110, LOC_Os11g06590, LOC_Os11g06595, LOC_Os11g06670, LOC_Os11g06810, LOC_Os11g06930, LOC_Os11g07912, LOC_Os11g08610, LOC_Os11g08780, LOC_Os11g09070, LOC_Os11g09080,
LOC_Os11g10230, LOC_Os11g10500, LOC_Os11g11660, LOC_Os11g11870, LOC_Os11g12180, LOC_Os11g13400, LOC_Os11g13730, LOC_Os11g15410, LOC_Os11g15740, LOC_Os11g16924, LOC_Os11g17320, LOC_Os11g18270, LOC_Os11g18400, LOC_Os11g18540, LOC_Os11g18610, LOC_Os11g18720, LOC_Os11g20110, LOC_Os11g21910, LOC_Os11g22330, LOC_Os11g22870, LOC_Os11g22910, LOC_Os11g24310, LOC_Os11g24460, LOC_Os11g25310, LOC_Os11g25370,
LOC_Os11g25610, LOC_Os11g25660, LOC_Os11g26130, LOC_Os11g26170, LOC_Os11g28240, LOC_Os11g28520, LOC_Os11g29480, LOC_Os11g30450, LOC_Os11g31680, LOC_Os11g31880, LOC_Os11g32280, LOC_Os11g33462, LOC_Os11g35240, LOC_Os11g36140, LOC_Os11g38610, LOC_Os11g38630, LOC_Os11g39230, LOC_Os11g39460, LOC_Os11g40390, LOC_Os11g41440, LOC_Os11g42900, LOC_Os11g43750, LOC_Os11g45100, LOC_Os11g47060, LOC_Os12g01690,
LOC_Os12g02420, LOC_Os12g04204, LOC_Os12g04270, LOC_Os12g04300, LOC_Os12g07280, LOC_Os12g07670, LOC_Os12g07700, LOC_Os12g07730, LOC_Os12g08490, LOC_Os12g08500, LOC_Os12g08564, LOC_Os12g10240, LOC_Os12g10620, LOC_Os12g11200, LOC_Os12g12740, LOC_Os12g12790, LOC_Os12g13110, LOC_Os12g13209, LOC_Os12g13330, LOC_Os12g13460, LOC_Os12g13540, LOC_Os12g14000, LOC_Os12g14020, LOC_Os12g14100, LOC_Os12g14900,
LOC_Os12g15520, LOC_Os12g15590, LOC_Os12g16140, LOC_Os12g16310, LOC_Os12g16760, LOC_Os12g17080, LOC_Os12g17730, LOC_Os12g17780, LOC_Os12g18100, LOC_Os12g18790, LOC_Os12g18860, LOC_Os12g21550, LOC_Os12g22080, LOC_Os12g22330, LOC_Os12g22400, LOC_Os12g22620, LOC_Os12g22640, LOC_Os12g23190, LOC_Os12g23780, LOC_Os12g24240, LOC_Os12g24970, LOC_Os12g25610, LOC_Os12g26650, LOC_Os12g26920, LOC_Os12g27280,
LOC_Os12g27370, LOC_Os12g27490, LOC_Os12g27560, LOC_Os12g28600, LOC_Os12g29550, LOC_Os12g29970, LOC_Os12g30650, LOC_Os12g31160, LOC_Os12g31370, LOC_Os12g31770, LOC_Os12g32280, LOC_Os12g32284, LOC_Os12g32950, LOC_Os12g33010, LOC_Os12g33415, LOC_Os12g34419, LOC_Os12g35270, LOC_Os12g35420, LOC_Os12g35860, LOC_Os12g35880, LOC_Os12g36030, LOC_Os12g36640, LOC_Os12g36700, LOC_Os12g37480, LOC_Os12g38820,
LOC_Os12g39750, LOC_Os12g40279, LOC_Os12g40560, LOC_Os12g41240, LOC_Os12g42120, LOC_Os12g42180, LOC_Os12g42640, LOC_Os12g42650, LOC_Os12g42660, LOC_Os12g43560, LOC_Os12g43730, LOC_Os12g43990, P5CS1
